Glyoxylate cycle in Geodermatophilus obscurus DSM 43160

Class: Carbohydrate metabolism. Proteins placed by automatic annotation (unreviewed entries).

Sub-pathway: (S)-malate from isocitrate
Step 2 of 2: malate synthase (EC 2.3.3.9). Genes: Gobs_4798 (D2S5S9)
  glyoxylate + acetyl-CoA + H2O = (S)-malate + CoA + H(+) [RHEA:18181]
